Protein glycosylation in Methanosarcina acetivorans C2A

Class: Protein modification. Proteins placed by automatic annotation (unreviewed entries).

Other members. Genes: MA_3754 (Q8TJM6), MA_3753 (Q8TJM7), MA_3752 (Q8TJM8), MA_1172 (Q8TRK3)
